Organism: Pseudidiomarina piscicola. Proteins placed by automatic annotation (unreviewed entries).

Member: phosphogluconate dehydratase (EC 4.2.1.12). Genes: edd (PSI9734_00706, A0A6S6WLT7)
  6-phospho-D-gluconate = 2-dehydro-3-deoxy-6-phospho-D-gluconate + H2O [RHEA:17277]

Pathway: Entner-Doudoroff pathway (carbohydrate metabolism) in Pseudidiomarina piscicola.
